# Pancreatic cancer - Microtus oregoni (creeping vole)
KEGG pathway morg05212
Organism: Microtus oregoni (creeping vole) (Eukaryotes > Animals > Mammals > Rodents)
The steps and any description are KEGG's general ones. This genome's genes are matched to them by orthology.
Class: Human Diseases > Cancer: specific types

## Interactions and regulation (reference wiring, genes placed by orthology)
* Key: -> activation, -| inhibition, => induced expression, =| repressed expression, --- binding, -+- dissociation, ..> indirect effect, -/- lost interaction, ... state change.
* Kras -> Pik3ca group (Pik3ca, Pik3cb, Pik3r1, Pik3r2, 121441780 [PIK3CA_B_D], 121448116 [PIK3CA_B_D], 121448002 [PIK3R1_2_3]); Raf1/121435346 [BRAF]/121463309 [BRAF]; Ralgds
* Raf1/121435346 [BRAF]/121463309 [BRAF] -> Map2k1 (phosphorylation)
* Map2k1 -> Mapk3/Mapk1; Mapk10/Mapk8/Mapk9 (phosphorylation)
* Ralgds -> Rala/Ralb
* Rala/Ralb -> Ralbp1; Pld1/Pld2
* Pld1/Pld2 -> Phosphatidate
* Ralbp1 -| Rac1 group (Rac1, Cdc42, Rac2, 121444055 [RAC3], 121444624 [RAC3])
* Phosphatidylinositol-3,4,5-trisphosphate -> Pik3ca group; 121437374 [ARHGEF6]/121437514 [ARHGEF6]; Akt1/Akt3/Akt2
* 121437374 [ARHGEF6]/121437514 [ARHGEF6] -> Rac2 group (Rac1, Rac2, 121444055 [RAC3], 121444624 [RAC3])
* Rac2 group -> Nfkb1/Rela
* Akt1/Akt3/Akt2 -> Chuk group (Chuk, Ikbkb, 121437198 [IKBKG], 121440264 [IKBKG]) (phosphorylation)
* Akt1/Akt3/Akt2 -| Bad; Casp9 (phosphorylation)
* Bad -| Bcl2l1
* Chuk group -> Nfkb1/Rela
* Tgfa -> Egfr
* Egfr --- 121442379 [ERBB2]/121456320 [ERBB2]
* Egf -> Egfr
* the complex of 121442379 [ERBB2]/121456320 [ERBB2] + Egfr -> Jak1
* the complex of 121442379 [ERBB2]/121456320 [ERBB2] + Egfr ..> Pik3ca group
* Pik3ca group -> Phosphatidylinositol-3,4,5-trisphosphate
* Akt1/Akt3/Akt2 -> Bcl2l1
* Akt1/Akt3/Akt2 ..> Nfkb1/Rela
* Akt1/Akt3/Akt2 -> Mtor/121448014 [MTOR] (phosphorylation)
* Mtor/121448014 [MTOR] -> Rps6kb2/Rps6kb1
* Nfkb1/Rela => Vegfa
* Jak1 -> Stat3; 121442179 [STAT1]/121458866 [STAT1] (phosphorylation)
* 121442179 [STAT1]/121458866 [STAT1] => Vegfa
* Stat3 => Vegfa
* Cdkn2b -+- Cdk4/Cdk6/121461982 [CDK4] (missing interaction)
* Cdk4/Cdk6/121461982 [CDK4] --- Ccnd1/121457865 [CCND1]
* Tp53 -/- Cdkn1a; Gadd45a group (Gadd45a, Gadd45b, 121444490 [GADD45], 121453354 [GADD45]); Bax; Bak1; Ddb2/121437682 [DDB2]; Polk
* the complex of Cdk4/Cdk6/121461982 [CDK4] + Ccnd1/121457865 [CCND1] phosphorylates Rb1
* Rb1 -+- E2f1/E2f2/E2f3
* Tgfb1/Tgfb2/Tgfb3 -> the complex of Tgfbr1 + Tgfbr2
* the complex of Tgfbr1 + Tgfbr2 -> Smad2/Smad3 (phosphorylation)
* Smad2/Smad3 --- Smad4
* Tgfbr1 --- Tgfbr2
* Brca2 --- Rad51

## Genes
* 121441780: phosphatidylinositol 4,5-bisphosphate 3-kinase catalytic subunit delta isoform-like [K00922; EC 2.7.1.153]
* 121448116: phosphatidylinositol 4,5-bisphosphate 3-kinase catalytic subunit delta isoform isoform X1 [K00922; EC 2.7.1.153]
* Pik3ca (121453059): phosphatidylinositol 4,5-bisphosphate 3-kinase catalytic subunit alpha isoform [K00922; EC 2.7.1.153]
* Pik3cb (121464321): phosphatidylinositol 4,5-bisphosphate 3-kinase catalytic subunit beta isoform isoform X1 [K00922; EC 2.7.1.153]
* Pld1 (121452721): phospholipase D1 isoform X1 [K01115; EC 3.1.4.4]
* Pld2 (121456999): phospholipase D2 isoform X1 [K01115; EC 3.1.4.4]
* 121461982: cyclin-dependent kinase 4-like [K02089; EC 2.7.11.22]
* Cdk4 (121463961): cyclin-dependent kinase 4 [K02089; EC 2.7.11.22]
* Cdk6 (121463532): cyclin-dependent kinase 6 [K02091; EC 2.7.11.22]
* Bad (121454562): bcl2-associated agonist of cell death isoform X1 [K02158]
* Bax (121449799): apoptosis regulator BAX isoform X1 [K02159]
* Nfkb1 (121450269): nuclear factor NF-kappa-B p105 subunit isoform X1 [K02580]
* 121448002: phosphatidylinositol 3-kinase regulatory subunit gamma isoform X1 [K02649]
* Pik3r1 (121455952): phosphatidylinositol 3-kinase regulatory subunit alpha isoform X1 [K02649]
* Pik3r2 (121462841): phosphatidylinositol 3-kinase regulatory subunit beta [K02649]
* Polk (121455752): DNA polymerase kappa [K03511; EC 2.7.7.7]
* Egf (121466544): pro-epidermal growth factor [K04357]
* Egfr (121459895): epidermal growth factor receptor isoform X1 [K04361; EC 2.7.10.1]
* 121435346: serine/threonine-protein kinase B-raf isoform X1 [K04365; EC 2.7.11.1]
* 121463309: serine/threonine-protein kinase B-raf isoform X1 [K04365; EC 2.7.11.1]
* Raf1 (121443425): RAF proto-oncogene serine/threonine-protein kinase isoform X1 [K04366; EC 2.7.11.1]
* Map2k1 (121466018): dual specificity mitogen-activated protein kinase kinase 1 [K04368; EC 2.7.12.2]
* Mapk3 (121458143): mitogen-activated protein kinase 3 [K04371; EC 2.7.11.24]
* Mapk1 (121464725): mitogen-activated protein kinase 1 [K04371; EC 2.7.11.24]
* Tgfbr2 (121464335): TGF-beta receptor type-2 isoform X1 [K04388; EC 2.7.11.30]
* Rac1 (121464919): ras-related C3 botulinum toxin substrate 1 [K04392]
* Cdc42 (121448012): cell division control protein 42 homolog isoform X1 [K04393]
* Casp9 (121448746): caspase-9 isoform X1 [K04399; EC 3.4.22.62]
* Gadd45a (121438388): growth arrest and DNA damage-inducible protein GADD45 alpha [K04402]
* 121444490: growth arrest and DNA damage-inducible protein GADD45 gamma isoform X1 [K04402]
* 121453354: growth arrest and DNA damage-inducible protein GADD45 gamma isoform X1 [K04402]
* Gadd45b (121459519): growth arrest and DNA damage-inducible protein GADD45 beta [K04402]
* Mapk10 (121440925): mitogen-activated protein kinase 10 isoform X1 [K04440; EC 2.7.11.24]
* Mapk8 (121455025): mitogen-activated protein kinase 8 isoform X1 [K04440; EC 2.7.11.24]
* Mapk9 (121456117): mitogen-activated protein kinase 9 isoform X1 [K04440; EC 2.7.11.24]
* Tp53 (121456449): cellular tumor antigen p53 isoform X1 [K04451]
* Akt1 (121434429): RAC-alpha serine/threonine-protein kinase [K04456; EC 2.7.11.1]
* Akt3 (121435875): RAC-gamma serine/threonine-protein kinase isoform X1 [K04456; EC 2.7.11.1]
* Akt2 (121449224): RAC-beta serine/threonine-protein kinase isoform X1 [K04456; EC 2.7.11.1]
* Chuk (121454691): inhibitor of nuclear factor kappa-B kinase subunit alpha isoform X1 [K04467; EC 2.7.11.10]
* Rad51 (121465685): DNA repair protein RAD51 homolog 1 isoform X1 [K04482]
* Smad2 (121438761): mothers against decapentaplegic homolog 2 isoform X1 [K04500]
* Smad4 (121438756): mothers against decapentaplegic homolog 4 isoform X1 [K04501]
* Ccnd1 (121454505): G1/S-specific cyclin-D1 [K04503]
* 121457865: G1/S-specific cyclin-D1 [K04503]
* Bcl2l1 (121460139): bcl-2-like protein 1 [K04570]
* Tgfbr1 (121458328): TGF-beta receptor type-1 isoform X1 [K04674; EC 2.7.11.30]
* Rps6kb2 (121454174): ribosomal protein S6 kinase beta-2 isoform X1 [K04688; EC 2.7.11.1]
* Rps6kb1 (121457121): ribosomal protein S6 kinase beta-1 isoform X1 [K04688; EC 2.7.11.1]
* Stat3 (121442318): signal transducer and activator of transcription 3 isoform X1 [K04692]
* Rela (121454688): transcription factor p65 isoform X1 [K04735]
* 121442379: receptor tyrosine-protein kinase erbB-2 isoform X1 [K05083; EC 2.7.10.1]
* 121456320: receptor tyrosine-protein kinase erbB-2 isoform X1 [K05083; EC 2.7.10.1]
* Vegfa (121450557): vascular endothelial growth factor A isoform X1 [K05448]
* 121437374: LOW QUALITY PROTEIN: rho guanine nucleotide exchange factor 6-like [K05729]
* 121437514: rho guanine nucleotide exchange factor 6-like [K05729]
* Rb1 (121459112): retinoblastoma-associated protein [K06618]
* E2f3 (121434086): transcription factor E2F3 isoform X1 [K06620]
* Cdkn2b (121448689): cyclin-dependent kinase 4 inhibitor B isoform X1 [K06621]
* Cdkn1a (121435589): cyclin-dependent kinase inhibitor 1 [K06625]
* Mtor (121441746): serine/threonine-protein kinase mTOR [K07203; EC 2.7.11.1]
* 121448014: serine/threonine-protein kinase mTOR [K07203; EC 2.7.11.1]
* Ikbkb (121462326): inhibitor of nuclear factor kappa-B kinase subunit beta [K07209; EC 2.7.11.10]
* 121437198: inhibitor of nuclear factor kappa-B kinase subunit gamma [K07210]
* 121440264: inhibitor of nuclear factor kappa-B kinase subunit gamma [K07210]
* Kras (121466497): GTPase KRas isoform X1 [K07827]
* Rala (121432722): ras-related protein Ral-A [K07834]
* Ralb (121446581): ras-related protein Ral-B [K07835]
* Rac2 (121461239): ras-related C3 botulinum toxin substrate 2 [K07860]
* 121444055: Ras-related C3 botulinum toxin substrate 3 [K07861]
* 121444624: Ras-related C3 botulinum toxin substrate 3 [K07861]
* Ralgds (121462907): ral guanine nucleotide dissociation stimulator [K08732]
* Ralbp1 (121433436): ralA-binding protein 1 [K08773]
* Tgfa (121435991): LOW QUALITY PROTEIN: protransforming growth factor alpha [K08774]
* Brca2 (121464668): breast cancer 2 susceptibility protein [K08775]
* E2f2 (121448904): transcription factor E2F2 isoform X1 [K09389]
* Ddb2 (121437671): DNA damage-binding protein 2 [K10140]
* 121437682: DNA damage-binding protein 2 [K10140]
* Jak1 (121448662): tyrosine-protein kinase JAK1 [K11217; EC 2.7.10.2]
* 121442179: signal transducer and activator of transcription 1-like [K11220]
* 121458866: signal transducer and activator of transcription 1 [K11220]
* Tgfb1 (121449432): transforming growth factor beta-1 proprotein [K13375]
* Tgfb2 (121435842): transforming growth factor beta-2 proprotein isoform X1 [K13376]
* Tgfb3 (121452547): transforming growth factor beta-3 proprotein isoform X1 [K13377]
* Bak1 (121435620): bcl-2 homologous antagonist/killer [K14021]
* E2f1 (121460216): transcription factor E2F1 [K17454]
* Smad3 (121466030): mothers against decapentaplegic homolog 3 isoform X1 [K23605]
